# VEGF signaling pathway - Balearica regulorum gibbericeps (East African grey crowned-crane)
KEGG pathway breg04370
Organism: Balearica regulorum gibbericeps (East African grey crowned-crane) (Eukaryotes > Animals > Birds > other Neoaves)
Projected from a reference pathway through KEGG orthologs, so not all of it need apply to this organism.
Only part of this genome's gene assignments is listed here.
Class: Environmental Information Processing > Signal transduction

[Interactions and regulation (reference wiring, genes placed by orthology)]
- HRAS/KRAS/NRAS activates RAF1.
- RAF1 activates MAP2K1/MAP2K2 by phosphorylation.
- MAP2K1/MAP2K2 activates MAPK1 by phosphorylation.
- MAPK1 activates PLA2G4F group (PLA2G4F, PLA2G4A, 104631606 [PLA2G4], 104631758 [PLA2G4], 104635160 [PLA2G4], 104635161 [PLA2G4], 104638772 [PLA2G4], 104638773 [PLA2G4], 104638896 [PLA2G4], 104640104 [PLA2G4]).
- VEGFA activates KDR.
- KDR activates PLCG1/PLCG2/104637705 [PLCG1], 104631809 [PTK2], PXN, CDC42 and PIK3CD group (PIK3CD, PIK3CA, PIK3CB, PIK3R2, PIK3R1, PIK3R3, 104643797 [PIK3R1_2_3]).
- PLCG1/PLCG2/104637705 [PLCG1] activates PPP3CA group (PPP3CA, PPP3CC, PPP3CB, PPP3R1) and PLA2G4F group via Calcium cation.
- PLCG1/PLCG2/104637705 [PLCG1] activates PRKCA via Diacylglycerol.
- PRKCA activates RAF1.
- PPP3CA group activates NFATC2 by dephosphorylation.
- NFATC2 induces expression of PTGS2.
- PIK3CD group activates RAC1/RAC2/RAC3 and AKT2/AKT3/AKT1 via Phosphatidylinositol-3,4,5-trisphosphate.
- AKT2/AKT3/AKT1 inhibits CASP9 by phosphorylation.
- CDC42 activates MAPK12 group (MAPK12, MAPK13, MAPK11, MAPK14).
- MAPK12 group activates MAPKAPK3 by phosphorylation.

[Genes]
- PIK3CD (104636125): LOW QUALITY PROTEIN: phosphatidylinositol 4,5-bisphosphate 3-kinase catalytic subunit delta isoform [K00922; EC 2.7.1.153]
- PIK3CA (104636734): LOW QUALITY PROTEIN: phosphatidylinositol 4,5-bisphosphate 3-kinase catalytic subunit alpha isoform [K00922; EC 2.7.1.153]
- PIK3CB (104637393): phosphatidylinositol 4,5-bisphosphate 3-kinase catalytic subunit beta isoform [K00922; EC 2.7.1.153]
- 104637705: 1-phosphatidylinositol 4,5-bisphosphate phosphodiesterase gamma-1-like [K01116; EC 3.1.4.11]
- PLCG1 (104642587): LOW QUALITY PROTEIN: 1-phosphatidylinositol 4,5-bisphosphate phosphodiesterase gamma-1-like [K01116; EC 3.1.4.11]
- PIK3R2 (104634362): LOW QUALITY PROTEIN: phosphatidylinositol 3-kinase regulatory subunit beta-like [K02649]
- PIK3R1 (104634486): phosphatidylinositol 3-kinase regulatory subunit alpha isoform X1 [K02649]
- PIK3R3 (104641031): phosphatidylinositol 3-kinase regulatory subunit gamma [K02649]
- 104643797: phosphatidylinositol 3-kinase regulatory subunit alpha-like [K02649]
- PRKCA (104633825): protein kinase C alpha type [K02677; EC 2.7.11.13]
- HRAS (104631064): GTPase HRas [K02833]
- PPP3CA (104632149): serine/threonine-protein phosphatase 2B catalytic subunit alpha isoform [K04348; EC 3.1.3.16]
- PPP3CC (104636952): serine/threonine-protein phosphatase 2B catalytic subunit gamma isoform [K04348; EC 3.1.3.16]
- PPP3CB (104638348): serine/threonine-protein phosphatase 2B catalytic subunit beta isoform isoform X1 [K04348; EC 3.1.3.16]
- RAF1 (104632729): RAF proto-oncogene serine/threonine-protein kinase-like [K04366; EC 2.7.11.1]
- MAP2K1 (104639949): dual specificity mitogen-activated protein kinase kinase 1 [K04368; EC 2.7.12.2]
- MAP2K2 (104629471): dual specificity mitogen-activated protein kinase kinase 2 [K04369; EC 2.7.12.2]
- MAPK1 (104641266): LOW QUALITY PROTEIN: mitogen-activated protein kinase 1-like [K04371; EC 2.7.11.24]
- RAC1 (104630597): ras-related C3 botulinum toxin substrate 1 [K04392]
- CDC42 (104641862): cell division control protein 42 homolog isoform X1 [K04393]
- CASP9 (104633248): caspase-9 [K04399; EC 3.4.22.62]
- MAPK12 (104636179): mitogen-activated protein kinase 12 [K04441; EC 2.7.11.24]
- MAPK13 (104637918): mitogen-activated protein kinase 13 [K04441; EC 2.7.11.24]
- MAPK11 (104638381): mitogen-activated protein kinase 11 [K04441; EC 2.7.11.24]
- MAPK14 (104638505): mitogen-activated protein kinase 14 [K04441; EC 2.7.11.24]
- MAPKAPK3 (104639188): MAP kinase-activated protein kinase 3 [K04444; EC 2.7.11.1]
- AKT2 (104632555): RAC-beta serine/threonine-protein kinase [K04456; EC 2.7.11.1]
- AKT3 (104635541): RAC-gamma serine/threonine-protein kinase [K04456; EC 2.7.11.1]
- AKT1 (104640250): RAC-alpha serine/threonine-protein kinase [K04456; EC 2.7.11.1]
- KDR (104637637): vascular endothelial growth factor receptor 2 [K05098; EC 2.7.10.1]
- VEGFA (104631951): vascular endothelial growth factor A [K05448]
- 104631809: focal adhesion kinase 1-like [K05725; EC 2.7.10.2]
- PXN (104632256): paxillin [K05760]
- PLCG2 (104638899): 1-phosphatidylinositol 4,5-bisphosphate phosphodiesterase gamma-2 [K05859; EC 3.1.4.11]
- PPP3R1 (104630885): serine/threonine-protein phosphatase 2B regulatory subunit [K06268]
- KRAS (104634279): GTPase KRas isoform X1 [K07827]
- NRAS (104635027): GTPase NRas [K07828]
- RAC2 (104634577): ras-related C3 botulinum toxin substrate 2 [K07860]
- RAC3 (104631092): ras-related C3 botulinum toxin substrate 3 [K07861]
- PTGS2 (104632878): prostaglandin G/H synthase 2 isoform X1 [K11987; EC 1.14.99.1]
- 104631606: cytosolic phospholipase A2 epsilon-like [K16342; EC 3.1.1.4]
- 104631758: cytosolic phospholipase A2 epsilon-like [K16342; EC 3.1.1.4]
- PLA2G4F (104632099): cytosolic phospholipase A2 zeta [K16342; EC 3.1.1.4]
- 104635160: cytosolic phospholipase A2 epsilon-like [K16342; EC 3.1.1.4]
- 104635161: cytosolic phospholipase A2 epsilon-like [K16342; EC 3.1.1.4]
- 104638772: cytosolic phospholipase A2 epsilon-like [K16342; EC 3.1.1.4]
- 104638773: cytosolic phospholipase A2 epsilon-like [K16342; EC 3.1.1.4]
- 104638896: cytosolic phospholipase A2 beta-like [K16342; EC 3.1.1.4]
- 104640104: LOW QUALITY PROTEIN: cytosolic phospholipase A2 epsilon-like [K16342; EC 3.1.1.4]
- PLA2G4A (104642531): cytosolic phospholipase A2 [K16342; EC 3.1.1.4]
- NFATC2 (104637691): nuclear factor of activated T-cells, cytoplasmic 2 [K17332]
